Organism: Erythrocercus mccallii. Proteins placed by automatic annotation (unreviewed entries).

Sub-pathway: thiamine diphosphate from thiamine
Step 1 of 1. Genes: Tpk1 (ERYMCC_R04212, A0A7K5P7E8)
  thiamine + UTP = thiamine diphosphate + UMP + H(+) [RHEA:79423]

Pathway: thiamine diphosphate biosynthesis (cofactor biosynthesis) in Erythrocercus mccallii.
